Carbohydrate-active enzymes of one genome, by CAZy family (locus or protein name [GenBank protein]).
Glycoside Hydrolases (GH) in 19 proteins; GlycosylTransferases (GT) in 16 proteins; Carbohydrate Esterases (CE) in 2 proteins; Carbohydrate-Binding Modules (CBM) in 5 proteins

GH1 (6): A4W72_06205 [UTB72448.1]; A4W72_06530 [UTB72498.1]; A4W72_09055 [UTB72923.1]; A4W72_07960 [UTB72748.1]; A4W72_09575 [UTB73005.1]; A4W72_09215 (fragment) [UTB72949.1]
GH13 (2): A4W72_00270 [UTB71461.1]; A4W72_00265 [UTB71460.1]
GH23 (1): A4W72_10940 [UTB73267.1]
GH25 (2): A4W72_08000 [UTB72755.1]; A4W72_03215 [UTB71938.1]
GH35 (1): A4W72_02515 [UTB71816.1]
GH38 (2): A4W72_00430 (fragment) [UTB71489.1]; A4W72_00435 (fragment) [UTB71490.1]
GH65 (1): A4W72_00280 [UTB71463.1]
GH73 (1): A4W72_08115 [UTB73213.1]
GH73+CBM50+CBM50+CBM50+CBM50+CBM50 (1): A4W72_07485 [UTB72664.1]
GH170 (1): A4W72_04365 [UTB72137.1]
GT1 (2): A4W72_07850 (fragment) [UTB72727.1]; A4W72_07845 (fragment) [UTB72726.1]
GT2 (3): A4W72_08195 [UTB72788.1]; A4W72_07900 [UTB72737.1]; A4W72_07805 [UTB72720.1]
GT4 (3): A4W72_07825 [UTB72723.1]; A4W72_08200 [UTB72789.1]; A4W72_10445 (fragment) [UTB73152.1]
GT8+GT8 (1): A4W72_00455 [UTB71494.1]
GT26 (1): A4W72_08205 [UTB73214.1]
GT28 (1): A4W72_03820 [UTB72046.1]
GT32 (1): A4W72_08190 [UTB72787.1]
GT51 (2): A4W72_02850 [UTB71873.1]; A4W72_01660 [UTB73177.1]
GT119 (2): A4W72_05675 [UTB72356.1]; A4W72_04210 [UTB72113.1]
CE9 (2): A4W72_08280 [UTB72803.1]; A4W72_02540 [UTB71821.1]
CBM34+GH13 (1): A4W72_00260 [UTB71459.1]
CBM50 (3): A4W72_06190 [UTB72446.1]; A4W72_04500 [UTB72160.1]; A4W72_05905 [UTB72394.1]

Name of this entry: Latilactobacillus curvatus TMW 1.624.